Glycogen biosynthesis in Schaalia georgiae F0490

Class: Glycan biosynthesis. Proteins placed by automatic annotation (unreviewed entries).

Other members. Genes: glgB (HMPREF1317_1768, J0XSA1)
